A KEGG organism pathway
Organism: Vibrio alginolyticus (Prokaryotes > Bacteria > other Gammaproteobacteria > Vibrio)
The steps and any description are KEGG's general ones. This genome's genes are matched to them by orthology.

Reactions:
  1D-myo-Inositol 3-phosphate => myo-Inositol. 1D-myo-Inositol 3-phosphate + H2O <=> myo-Inositol + Orthophosphate (R01187, EC 3.1.3.25). Catalysed by myo-inositol-1(or 4)-monophosphatase: N646_2751.
  Inositol 1-phosphate => myo-Inositol. Inositol 1-phosphate + H2O <=> myo-Inositol + Orthophosphate (R01185, EC 3.1.3.25). Catalysed by myo-inositol-1(or 4)-monophosphatase: N646_2751.
  3-Oxopropanoate => Acetyl-CoA. 3-Oxopropanoate + CoA + NAD+ <=> Acetyl-CoA + CO2 + NADH + H+ (R00705, EC 1.2.1.18, 1.2.1.27). Catalysed by malonate-semialdehyde dehydrogenase (acetylating) / methylmalonate-semialdehyde dehydrogenase: N646_4053, N646_4510.
  3-Oxopropanoate => Acetyl-CoA. 3-Oxopropanoate + CoA + NADP+ <=> Acetyl-CoA + CO2 + NADPH + H+ (R00706, EC 1.2.1.18). Catalysed by malonate-semialdehyde dehydrogenase (acetylating) / methylmalonate-semialdehyde dehydrogenase: N646_4053, N646_4510.
  Glycerone phosphate => D-Glyceraldehyde 3-phosphate. D-Glyceraldehyde 3-phosphate <=> Glycerone phosphate (R01015, EC 5.3.1.1). Catalysed by triosephosphate isomerase (TIM): N646_2429.
  myo-Inositol 4-phosphate => myo-Inositol. myo-Inositol 4-phosphate + H2O <=> myo-Inositol + Orthophosphate (R01186, EC 3.1.3.25). Catalysed by myo-inositol-1(or 4)-monophosphatase: N646_2751.

The pathway described above: Inositol phosphate metabolism - Vibrio alginolyticus
KEGG pathway vag00562
Class: Metabolism > Carbohydrate metabolism
